EMBL GEMs Pontibacillus halophilus JSM 076056 DSM 19796: Lysine metabolism
Organism: Pontibacillus halophilus JSM 076056 DSM 19796
6 reactions and 5 genes.
The model file names no subsystems; reactions are grouped by the subsystem or pathway that their identifiers have in BiGG, VMH, KEGG or MetaCyc, so a group may be only a fragment of its pathway.

1. Lysine oxygenase (LYSMO), EC 1.13.12.2
   L-Lysine + O2 => CO2 + H+ + H2O + 5-Aminopentanamide  (cytosol)
   Genes: WP_026800102.1

2. APENTAMAH, EC 3.5.1.30
   H2O + 5-Aminopentanamide => 5-Aminopentanoate + Ammonia  (cytosol)
   Genes: WP_026799602.1

3. 5-aminopentanoate:2-oxoglutarate aminotransferase (APTNAT), EC 2.6.1.48
   2-Oxoglutarate + 5-Aminopentanoate <=> L-Glutamate + 5-Oxopentanoate  (cytosol)

4. Glutarate-semialdehyde:NAD+ oxidoreductase (OXPTNDH), EC 1.2.1.20
   H2O + NAD+ + 5-Oxopentanoate => 2 H+ + NADH + Glutarate  (cytosol)
   Genes: WP_026799623.1 or WP_026800126.1 or WP_026800953.1

5. Glutaryl-CoA synthetase (GLCOAS), EC 6.2.1.6
   ATP + CoA + Glutarate => ADP + Phosphate + Glutaryl-CoA  (cytosol)

6. Glutaryl-CoA dehydrogenase (citosol) (GLUTCOADHc), EC 1.3.99.7
   FAD + H+ + Glutaryl-CoA => Crotonoyl-CoA + CO2 + FADH2  (cytosol)